A KEGG organism pathway
Organism: Capra hircus (goat) (Eukaryotes > Animals > Mammals > Artiodactyla)
Projected from a reference pathway through KEGG orthologs, so not all of it need apply to this organism.

Interactions and regulation (reference wiring, genes placed by orthology)
* FASLG activates FAS.
* CD80/CD86 activates CD28.
* 102168905 [MHC1] group (102168905 [MHC1], 102169753 [MHC1], 102170045 [MHC1], 102171703 [MHC1], 102172138 [MHC1], 102175817 [MHC1], 102176782 [MHC1], 102180584 [MHC1], 102181202 [MHC1], 102181347 [MHC1], 102183314 [MHC1], 102185917 [MHC1], 102188814 [MHC1], 108633459 [MHC1], 108633460 [MHC1], 108633505 [MHC1]) has lost its interaction with 102189064 [KIR3DL] group (102189064 [KIR3DL], 102189305 [KIR3DL], 102190217 [KIR3DL], 106503874 [KIR3DL], 108638053 [KIR3DL], 108638096 [KIR3DL], 102182286 [KLRC1], 102182573 [KLRC1], 102182856 [KLRC1], 102183669 [KLRC1], 108636058 [KLRC1], 102172697 [KLRD1], 102184229 [KLRD1]).

Genes
* 102168343: mast cell protease 1A-like [K01353; EC 3.4.21.79]
* 102175759: mast cell protease 3 [K01353; EC 3.4.21.79]
* 102176598: mast cell protease 3 isoform X1 [K01353; EC 3.4.21.79]
* 102176878: mast cell protease 3-like [K01353; EC 3.4.21.79]
* 102177285: granzyme B [K01353; EC 3.4.21.79]
* 102190602: mast cell protease 3-like [K01353; EC 3.4.21.79]
* 108633178: granzyme B-like [K01353; EC 3.4.21.79]
* 108638461: mast cell protease 1A [K01353; EC 3.4.21.79]
* 108638467: granzyme B-like [K01353; EC 3.4.21.79]
* TNF (100861232): tumor necrosis factor [K03156]
* IL1A (100861289): LOW QUALITY PROTEIN: interleukin-1 alpha [K04383]
* FASLG (102178753): tumor necrosis factor ligand superfamily member 6 [K04389]
* FAS (102180451): tumor necrosis factor receptor superfamily member 6 precursor [K04390]
* IL1B (100860816): interleukin-1 beta [K04519]
* IFNG (100860815): interferon gamma precursor [K04687]
* IL6 (100860785): interleukin-6 precursor [K05405]
* CD80 (102168389): T-lymphocyte activation antigen CD80 [K05412]
* CD86 (102184760): T-lymphocyte activation antigen CD86 isoform X2 [K05413]
* IL2 (102183089): interleukin-2 precursor [K05429]
* CD28 (102179142): CD28 antigen [K06470]
* 102172697: killer cell lectin-like receptor subfamily D member 1 [K06516]
* 102184229: killer cell lectin-like receptor subfamily D member 1 [K06516]
* 102182286: killer cell lectin-like receptor subfamily C1 [K06541]
* 102182573: killer cell lectin-like receptor subfamily C1 [K06541]
* 102182856: killer cell lectin-like receptor subfamily C1 [K06541]
* 102183669: killer cell lectin-like receptor subfamily C1 [K06541]
* 108636058: killer cell lectin-like receptor subfamily C1 [K06541]
* 102168905: MHC class I antigen [K06751]
* 102169753: MHC class I antigen [K06751]
* 102170045: MHC class I antigen [K06751]
* 102171703: MHC class I antigen [K06751]
* 102172138: MHC class I antigen [K06751]
* 102175817: MHC class I antigen [K06751]
* 102176782: MHC class I antigen [K06751]
* 102180584: MHC class I antigen [K06751]
* 102181202: MHC class I antigen [K06751]
* 102181347: MHC class I antigen [K06751]
* 102183314: MHC class I antigen [K06751]
* 102185917: MHC class I antigen [K06751]
* 102188814: MHC class I antigen [K06751]
* 108633459: MHC class I antigen [K06751]
* 108633460: MHC class I antigen [K06751]
* 108633505: MHC class I antigen [K06751]
* CAHI-DQA2 (100860813): MHC class II antigen [K06752]
* 102179937: MHC class II antigen [K06752]
* 102180664: MHC class II antigen [K06752]
* 102186442: MHC class II antigen [K06752]
* 102186727: MHC class II antigen [K06752]
* 102187356: MHC class II antigen [K06752]
* 102187998: MHC class II antigen [K06752]
* 102188267: MHC class II antigen [K06752]
* 102188986: MHC class II antigen [K06752]
* 102189356: MHC class II antigen [K06752]
* 102190745: MHC class II antigen [K06752]
* 106503481: MHC class II antigen [K06752]
* PRF1 (102171130): perforin-1 [K07818]
* 102189064: killer cell immunoglobulin-like receptor 3DL [K07980]
* 102189305: killer cell immunoglobulin-like receptor 3DL [K07980]
* 102190217: killer cell immunoglobulin-like receptor 3DL [K07980]
* 106503874: killer cell immunoglobulin-like receptor 3DL [K07980]
* 108638053: killer cell immunoglobulin-like receptor 3DL [K07980]
* 108638096: killer cell immunoglobulin-like receptor 3DL [K07980]

This pathway is Graft-versus-host disease - Capra hircus (goat).
KEGG pathway chx05332
Class: Human Diseases > Immune disease

Graft-versus-host disease (GVHD) is a lethal complication of allogeneic hematopoietic stem cell transplantation (HSCT) where immunocompetent donor T cells attack the genetically disparate host cells. GVHD pathophysiology can be summerized in a three-step process. Step 1 involves the development of an inflammatory milieu resulting from damage in the host tissues induced by the preparative chemotherapy or radiotherapy regimen. Damaged tissues secrete inflammatory cytokines, including interleukin 1 (IL-1), and tumor necrosis factor (TNF-alpha ). During step 2, antigen-presenting cells (APCs) trigger the activation of donor-derived T cells, which induce further T-cell expansion, induce cytotoxic T lymphocytes (CTL) and natural killer (NK) cells responses and prime additional mononuclear phagocytes to produce TNF-alpha and IL-1. Also, nitric oxide (NO) is produced by activated macrophages, and it may contribute to the tissue damage seen during step 3. During step 3, the effector phase, activated CTL and NK cells mediate cytotoxicity against target host cells through Fas-Fas ligand interactions and perforin-granzyme B.
